IMP biosynthesis via de novo pathway in Bacillus nakamurai

Class: Purine metabolism. Proteins placed by automatic annotation (unreviewed entries).

Sub-pathway: IMP from 5-formamido-1-(5-phospho-D-ribosyl)imidazole-4-carboxamide
Step 1 of 1: IMP cyclohydrolase (EC 3.5.4.10); phosphoribosylaminoimidazolecarboxamide formyltransferase (EC 2.1.2.3). Genes: purH (AXI58_07540, A0A150FB66)
  IMP + H2O = 5-formamido-1-(5-phospho-D-ribosyl)imidazole-4-carboxamide [RHEA:18445]
  (6R)-10-formyltetrahydrofolate + 5-amino-1-(5-phospho-beta-D-ribosyl)imidazole-4-carboxamide = 5-formamido-1-(5-phospho-D-ribosyl)imidazole-4-carboxamide + (6S)-5,6,7,8-tetrahydrofolate [RHEA:22192]

Sub-pathway: N(1)-(5-phospho-D-ribosyl)glycinamide from 5-phospho-alpha-D-ribose 1-diphosphate
Step 1 of 2: amidophosphoribosyltransferase (EC 2.4.2.14). Genes: purF (AXI58_07525, A0A150FBE9)
  5-phospho-beta-D-ribosylamine + L-glutamate + diphosphate = 5-phospho-alpha-D-ribose 1-diphosphate + L-glutamine + H2O [RHEA:14905]
Step 2 of 2: phosphoribosylamine--glycine ligase (EC 6.3.4.13). Genes: purD (AXI58_07545, A0A150FBE0)
  5-phospho-beta-D-ribosylamine + glycine + ATP = N(1)-(5-phospho-beta-D-ribosyl)glycinamide + ADP + phosphate + H(+) [RHEA:17453]

Sub-pathway: N(2)-formyl-N(1)-(5-phospho-D-ribosyl)glycinamide from N(1)-(5-phospho-D-ribosyl)glycinamide (10-formyl THF route)
Step 1 of 1: phosphoribosylglycinamide formyltransferase 1 (EC 2.1.2.2). Genes: purN (AXI58_07535, A0A150FDI1)
  N(1)-(5-phospho-beta-D-ribosyl)glycinamide + (6R)-10-formyltetrahydrofolate = N(2)-formyl-N(1)-(5-phospho-beta-D-ribosyl)glycinamide + (6S)-5,6,7,8-tetrahydrofolate + H(+) [RHEA:15053]

Sub-pathway: N(2)-formyl-N(1)-(5-phospho-D-ribosyl)glycinamide from N(1)-(5-phospho-D-ribosyl)glycinamide (formate route)
Step 1 of 1: phosphoribosylglycinamide formyltransferase 2 (EC 6.3.1.21). Genes: purT (AXI58_00430, A0A150FCC6)
  N(1)-(5-phospho-beta-D-ribosyl)glycinamide + formate + ATP = N(2)-formyl-N(1)-(5-phospho-beta-D-ribosyl)glycinamide + ADP + phosphate + H(+) [RHEA:24829]

Sub-pathway: 5-amino-1-(5-phospho-D-ribosyl)imidazole from N(2)-formyl-N(1)-(5-phospho-D-ribosyl)glycinamide
Step 1 of 2: phosphoribosylformylglycinamidine synthase (EC 6.3.5.3). Genes: purL (AXI58_07520, A0A150FBS8), purS (AXI58_07510, A0A150FCP9)
  N(2)-formyl-N(1)-(5-phospho-beta-D-ribosyl)glycinamide + L-glutamine + ATP + H2O = 2-formamido-N(1)-(5-O-phospho-beta-D-ribosyl)acetamidine + L-glutamate + ADP + phosphate + H(+) [RHEA:17129]
Step 1 of 2: phosphoribosylformylglycinamidine synthase (EC 6.3.5.3); glutaminase (EC 3.5.1.2). Genes: purQ (AXI58_07515, A0A150FBN5)
  N(2)-formyl-N(1)-(5-phospho-beta-D-ribosyl)glycinamide + L-glutamine + ATP + H2O = 2-formamido-N(1)-(5-O-phospho-beta-D-ribosyl)acetamidine + L-glutamate + ADP + phosphate + H(+) [RHEA:17129]
  L-glutamine + H2O = L-glutamate + NH4(+) [RHEA:15889]
Step 2 of 2: phosphoribosylformylglycinamidine cyclo-ligase (EC 6.3.3.1). Genes: purM (AXI58_07530, A0A150FBB6)
  2-formamido-N(1)-(5-O-phospho-beta-D-ribosyl)acetamidine + ATP = 5-amino-1-(5-phospho-beta-D-ribosyl)imidazole + ADP + phosphate + H(+) [RHEA:23032]

Sub-pathway: 5-amino-1-(5-phospho-D-ribosyl)imidazole-4-carboxylate from 5-amino-1-(5-phospho-D-ribosyl)imidazole (N5-CAIR route)
Step 1 of 2: 5-(carboxyamino)imidazole ribonucleotide synthase (EC 6.3.4.18). Genes: purK (AXI58_07495, A0A150FBD0)
  5-amino-1-(5-phospho-beta-D-ribosyl)imidazole + hydrogencarbonate + ATP = 5-carboxyamino-1-(5-phospho-D-ribosyl)imidazole + ADP + phosphate + 2 H(+) [RHEA:19317]
Step 2 of 2: 5-(carboxyamino)imidazole ribonucleotide mutase (EC 5.4.99.18). Genes: purE (AXI58_07490, A0A150FB56)
  5-carboxyamino-1-(5-phospho-D-ribosyl)imidazole + H(+) = 5-amino-1-(5-phospho-D-ribosyl)imidazole-4-carboxylate [RHEA:13193]

Sub-pathway: 5-amino-1-(5-phospho-D-ribosyl)imidazole-4-carboxamide from 5-amino-1-(5-phospho-D-ribosyl)imidazole-4-carboxylate
Step 1 of 2: phosphoribosylaminoimidazolesuccinocarboxamide synthase (EC 6.3.2.6). Genes: purC (AXI58_07505, A0A150FBB7)
  5-amino-1-(5-phospho-D-ribosyl)imidazole-4-carboxylate + L-aspartate + ATP = (2S)-2-[5-amino-1-(5-phospho-beta-D-ribosyl)imidazole-4-carboxamido]succinate + ADP + phosphate + 2 H(+) [RHEA:22628]
Step 2 of 2: adenylosuccinate lyase (EC 4.3.2.2). Genes: AXI58_07500 (A0A150FB55)
  (2S)-2-[5-amino-1-(5-phospho-beta-D-ribosyl)imidazole-4-carboxamido]succinate = 5-amino-1-(5-phospho-beta-D-ribosyl)imidazole-4-carboxamide + fumarate [RHEA:23920]
  N(6)-(1,2-dicarboxyethyl)-AMP = fumarate + AMP [RHEA:16853]

Sub-pathway: formate from 10-formyl-5,6,7,8-tetrahydrofolate
Step 1 of 1: formyltetrahydrofolate deformylase (EC 3.5.1.10). Genes: purU (AXI58_06200, A0A150F1X6)
  (6R)-10-formyltetrahydrofolate + H2O = (6S)-5,6,7,8-tetrahydrofolate + formate + H(+) [RHEA:19833]
